Integrin signaling - Salmo trutta (river trout)
KEGG pathway stru04518
Organism: Salmo trutta (river trout) (Eukaryotes > Animals > Fishes > other Teleostei)
The steps and any description are KEGG's general ones. This genome's genes are matched to them by orthology.

[Interactions and regulation (reference wiring, genes placed by orthology)]
  Key: -> activation, -| inhibition, => induced expression, =| repressed expression, --- binding, -+- dissociation, ..> indirect effect, -/- lost interaction, ... state change.
  lamb4 group (lamb4, lama2, lama1, lama5, lama3, lama4, lamb2, lamb2l, lamb3, lamc1, lamc2, 115150111 [LAMA1_2], 115157749 [LAMA3_5], 115169663 [LAMA3_5], 115174901 [LAMA4], 115198695 [LAMB1], 115168600 [LAMB2], 115208157 [LAMB3], 115156982 [LAMC1], 115156980 [LAMC2]) -> the complex of 115153759 [ITGB1] group (115153759 [ITGB1], 115156867 [ITGB1], 115169831 [ITGB1], 115195888 [ITGB1]) + itga3b/115170977 [ITGA3]
  vcam1b/vcam1a/115158063 [VCAM1] -> the complex of itga9/115152816 [ITGA9] + 115153759 [ITGB1] group
  fn1a/115179279 [FN1]/115196398 [FN1] -> the complex of 115153759 [ITGB1] group + itga5 group (itga5, 115150153 [ITGA5], 115165649 [ITGA5], 115208318 [ITGA5])
  fn1a/115179279 [FN1]/115196398 [FN1] -> the complex of itgav/115160573 [ITGAV] + 115153759 [ITGB1] group
  col1a1a group (col1a1a, col1a1b, col2a1b, col4a2, col4a4, col4a5, col6a1, col6a4a, col9a1b, 115152868 [COL1A], 115170991 [COL1A], 115174015 [COL1A], 115175524 [COL1A], 115150060 [COL2A], 115166193 [COL2A], 115168349 [COL2A], 115156302 [COL4A], 115156614 [COL4A], 115161193 [COL4A], 115161194 [COL4A], 115170124 [COL4A], 115170125 [COL4A], 115194641 [COL4A], 115194993 [COL4A], 115198582 [COL4A], 115205824 [COL4A], 115156209 [COL6A], 115156257 [COL6A], 115157674 [COL6A], 115160623 [COL6A], 115170267 [COL6A], 115181375 [COL6A], 115181376 [COL6A], 115184522 [COL6A], 115184547 [COL6A]) -> the complex of 115153759 [ITGB1] group + 115149385 [ITGA1]/115159164 [ITGA1]
  lamb4 group -> the complex of 115153759 [ITGB1] group + 115149385 [ITGA1]/115159164 [ITGA1]
  col1a1a group -> the complex of 115149386 [ITGA2]/115159162 [ITGA2]/115165113 [ITGA2] + 115153759 [ITGB1] group
  lamb4 group -> the complex of 115149386 [ITGA2]/115159162 [ITGA2]/115165113 [ITGA2] + 115153759 [ITGB1] group
  chad/115201025 [CHAD] -> the complex of 115149386 [ITGA2]/115159162 [ITGA2]/115165113 [ITGA2] + 115153759 [ITGB1] group
  115152436 [RELN] -> the complex of 115153759 [ITGB1] group + itga3b/115170977 [ITGA3]
  thbs4a group (thbs4a, thbs3b, thbs3, thbs2a, 115149345 [THBS2S], 115151682 [THBS2S], 115152800 [THBS2S], 115158108 [THBS2S], 115159200 [THBS2S], 115175787 [THBS2S], 115180213 [THBS2S], 115189565 [THBS2S], 115189575 [THBS2S], 115156330 [THBS1], 115162365 [THBS1], 115172646 [THBS1], 115175127 [THBS1]) -> the complex of 115153759 [ITGB1] group + itga3b/115170977 [ITGA3]
  lamb4 group -> the complex of 115153759 [ITGB1] group + itga6a group (itga6a, 115156016 [ITGA6], 115157371 [ITGA6], 115169477 [ITGA6])
  tnca group (tnca, tncb, tnn, tnr, 115156994 [TN], 115156996 [TN], 115173560 [TN], 115175895 [TN], 115177505 [TN], 115200396 [TN], 115203962 [TN]) -> the complex of itga9/115152816 [ITGA9] + 115153759 [ITGB1] group
  vcam1b/vcam1a/115158063 [VCAM1] -> the complex of 115153759 [ITGB1] group + itga4/115161003 [ITGA4]/115179184 [ITGA4]
  115167390 [CDH1]/115202968 [CDH1] -> the complex of itgae.2 + itgb7/115150589 [ITGB7]/115165442 [ITGB7]
  115176828 [C3] group (115176828 [C3], 115176838 [C3], 115176856 [C3], 115177199 [C3], 115178882 [C3], 115208541 [C3]) -> the complex of 115162554 [ITGAM] + 115156164 [ITGB2]/115160650 [ITGB2]
  fgb/115191892 [FGG]/115202139 [FGG] -> the complex of 115162554 [ITGAM] + 115156164 [ITGB2]/115160650 [ITGB2]
  fn1a/115179279 [FN1]/115196398 [FN1] -> the complex of 115176728 [ITGA8]/115180239 [ITGA8] + 115153759 [ITGB1] group
  vtnb/vtna -> the complex of 115176728 [ITGA8]/115180239 [ITGA8] + 115153759 [ITGB1] group
  tnca group -> the complex of 115176728 [ITGA8]/115180239 [ITGA8] + 115153759 [ITGB1] group
  thbs4a group -> the complex of 115153759 [ITGB1] group + itga5 group
  vtnb/vtna -> the complex of itgav/115160573 [ITGAV] + 115153759 [ITGB1] group
  vtnb/vtna -> the complex of itgav/115160573 [ITGAV] + 115161137 [ITGB3]/115171083 [ITGB3]/115197615 [ITGB3]
  fn1a/115179279 [FN1]/115196398 [FN1] -> the complex of itgav/115160573 [ITGAV] + 115161137 [ITGB3]/115171083 [ITGB3]/115197615 [ITGB3]
  vwf -> the complex of itgav/115160573 [ITGAV] + 115161137 [ITGB3]/115171083 [ITGB3]/115197615 [ITGB3]
  col1a1a group -> the complex of 115176354 [ITGA10]/115176394 [ITGA10] + 115153759 [ITGB1] group
  col1a1a group -> the complex of itga11a/itga11b + 115153759 [ITGB1] group
  lamb4 group -> the complex of 115153759 [ITGB1] group + itga7/115150057 [ITGA7]
  lamb4 group -> the complex of itga6a group + 115156260 [ITGB4]/115201253 [ITGB4]
  fn1a/115179279 [FN1]/115196398 [FN1] -> the complex of itga4/115161003 [ITGA4]/115179184 [ITGA4] + itgb7/115150589 [ITGB7]/115165442 [ITGB7]
  fn1a/115179279 [FN1]/115196398 [FN1] -> the complex of 115153759 [ITGB1] group + itga4/115161003 [ITGA4]/115179184 [ITGA4]
  thbs4a group -> the complex of 115153759 [ITGB1] group + itga4/115161003 [ITGA4]/115179184 [ITGA4]
  vcam1b/vcam1a/115158063 [VCAM1] -> the complex of itga4/115161003 [ITGA4]/115179184 [ITGA4] + itgb7/115150589 [ITGB7]/115165442 [ITGB7]
  115176828 [C3] group -> 115156164 [ITGB2]/115160650 [ITGB2]
  fgb/115191892 [FGG]/115202139 [FGG] -> 115156164 [ITGB2]/115160650 [ITGB2]
  vcam1b/vcam1a/115158063 [VCAM1] -> 115156164 [ITGB2]/115160650 [ITGB2]
  fgb/115191892 [FGG]/115202139 [FGG] -> 115156164 [ITGB2]/115160650 [ITGB2]
  the complex of npnta/115202306 [NPNT] + frem1b group (frem1b, frem1a, frem2a, 115163314 [FREM1_2], 115206253 [FREM1_2]) + fras1/115199674 [FRAS1] -> the complex of 115176728 [ITGA8]/115180239 [ITGA8] + 115153759 [ITGB1] group
  fn1a/115179279 [FN1]/115196398 [FN1] -> the complex of itga2b/115196399 [ITGA2B] + 115161137 [ITGB3]/115171083 [ITGB3]/115197615 [ITGB3]
  vwf -> the complex of itga2b/115196399 [ITGA2B] + 115161137 [ITGB3]/115171083 [ITGB3]/115197615 [ITGB3]
  thbs4a group -> the complex of itga2b/115196399 [ITGA2B] + 115161137 [ITGB3]/115171083 [ITGB3]/115197615 [ITGB3]
  fgb/115191892 [FGG]/115202139 [FGG] -> the complex of itga2b/115196399 [ITGA2B] + 115161137 [ITGB3]/115171083 [ITGB3]/115197615 [ITGB3]
  thbs4a group -> the complex of itgav/115160573 [ITGAV] + 115161137 [ITGB3]/115171083 [ITGB3]/115197615 [ITGB3]
  vtnb/vtna -> the complex of itgav/115160573 [ITGAV] + itgb5/115155594 [ITGB5]
  fgb/115191892 [FGG]/115202139 [FGG] -> the complex of itgav/115160573 [ITGAV] + 115161137 [ITGB3]/115171083 [ITGB3]/115197615 [ITGB3]
  tgfb1a/115154758 [TGFB1]/115204365 [TGFB1] -> the complex of itgav/115160573 [ITGAV] + itgb5/115155594 [ITGB5]
  fn1a/115179279 [FN1]/115196398 [FN1] -> 115156164 [ITGB2]/115160650 [ITGB2]
  vtnb/vtna -> the complex of itga2b/115196399 [ITGA2B] + 115161137 [ITGB3]/115171083 [ITGB3]/115197615 [ITGB3]
  fn1a/115179279 [FN1]/115196398 [FN1] -> the complex of 115179771 [ITGB6]/115196039 [ITGB6] + itgav/115160573 [ITGAV]
  tnca group -> the complex of 115179771 [ITGB6]/115196039 [ITGB6] + itgav/115160573 [ITGAV]
  fn1a/115179279 [FN1]/115196398 [FN1] -> the complex of itgb8 + itgav/115160573 [ITGAV]
  tgfb1a/115154758 [TGFB1]/115204365 [TGFB1] -> the complex of 115179771 [ITGB6]/115196039 [ITGB6] + itgav/115160573 [ITGAV]
  tgfb1a/115154758 [TGFB1]/115204365 [TGFB1] -> the complex of itgb8 + itgav/115160573 [ITGAV]
  chad group (chad, col1a1a, col1a1b, col2a1b, col4a2, col4a4, col4a5, col6a1, col6a4a, col9a1b, thbs4a, thbs3b, thbs3, thbs2a, frem1b, frem1a, frem2a, fgb, lamb4, fn1a, npnta, lama2, lama1, tnca, tncb, tnn, tnr, lama5, lama3, lama4, lamb2, lamb2l, lamb3, lamc1, lamc2, tgfb1a, vcam1b, vcam1a, vtnb, vtna, vwf, fras1, 115201025 [CHAD], 115152868 [COL1A], 115170991 [COL1A], 115174015 [COL1A], 115175524 [COL1A], 115150060 [COL2A], 115166193 [COL2A], 115168349 [COL2A], 115156302 [COL4A], 115156614 [COL4A], 115161193 [COL4A], 115161194 [COL4A], 115170124 [COL4A], 115170125 [COL4A], 115194641 [COL4A], 115194993 [COL4A], 115198582 [COL4A], 115205824 [COL4A], 115156209 [COL6A], 115156257 [COL6A], 115157674 [COL6A], 115160623 [COL6A], 115170267 [COL6A], 115181375 [COL6A], 115181376 [COL6A], 115184522 [COL6A], 115184547 [COL6A], 115149345 [THBS2S], 115151682 [THBS2S], 115152800 [THBS2S], 115158108 [THBS2S], 115159200 [THBS2S], 115175787 [THBS2S], 115180213 [THBS2S], 115189565 [THBS2S], 115189575 [THBS2S], 115163314 [FREM1_2], 115206253 [FREM1_2], 115191892 [FGG], 115202139 [FGG], 115179279 [FN1], 115196398 [FN1], 115202306 [NPNT], 115150111 [LAMA1_2], 115156994 [TN], 115156996 [TN], 115173560 [TN], 115175895 [TN], 115177505 [TN], 115200396 [TN], 115203962 [TN], 115157749 [LAMA3_5], 115169663 [LAMA3_5], 115174901 [LAMA4], 115198695 [LAMB1], 115168600 [LAMB2], 115208157 [LAMB3], 115156982 [LAMC1], 115156980 [LAMC2], 115152436 [RELN], 115154758 [TGFB1], 115204365 [TGFB1], 115156330 [THBS1], 115162365 [THBS1], 115172646 [THBS1], 115175127 [THBS1], 115176828 [C3], 115176838 [C3], 115176856 [C3], 115177199 [C3], 115178882 [C3], 115208541 [C3], 115158063 [VCAM1], 115199674 [FRAS1], 115167390 [CDH1], 115202968 [CDH1]) -> the complex of itgb5 group (itgb5, itgb7, itgb8, 115153759 [ITGB1], 115156867 [ITGB1], 115169831 [ITGB1], 115195888 [ITGB1], 115156164 [ITGB2], 115160650 [ITGB2], 115161137 [ITGB3], 115171083 [ITGB3], 115197615 [ITGB3], 115156260 [ITGB4], 115201253 [ITGB4], 115155594 [ITGB5], 115179771 [ITGB6], 115196039 [ITGB6], 115150589 [ITGB7], 115165442 [ITGB7]) + itga11a group (itga11a, itga11b, itga6a, itga2b, itga3b, itga4, itga5, itga7, itga9, itgae.2, itgav, 115156016 [ITGA6], 115157371 [ITGA6], 115169477 [ITGA6], 115149385 [ITGA1], 115159164 [ITGA1], 115149386 [ITGA2], 115159162 [ITGA2], 115165113 [ITGA2], 115196399 [ITGA2B], 115170977 [ITGA3], 115161003 [ITGA4], 115179184 [ITGA4], 115150153 [ITGA5], 115165649 [ITGA5], 115208318 [ITGA5], 115150057 [ITGA7], 115152816 [ITGA9], 115177964 [ITGAL], 115177966 [ITGAL], 115208661 [ITGAL], 115208663 [ITGAL], 115162554 [ITGAM], 115160573 [ITGAV], 115176354 [ITGA10], 115176394 [ITGA10], 115176728 [ITGA8], 115180239 [ITGA8])
  the complex of itgb5 group + itga11a group -> flna/flnba/115166441 [FLNA]; 115167002 [TLN]/115203319 [TLN]; vclb/115153616 [VCL]/115200894 [VCL]; pxnb/115150383 [PXN]/115164653 [PXN]; actn1/115163178 [ACTN1_4]/115206123 [ACTN1_4]; fermt1 group (fermt1, 115162163 [FERMT2], 115173564 [FERMT1], 115164100 [FERMT3], 115204309 [FERMT3], 115205590 [FERMT3]); the complex of parvab group (parvab, parvg, parvb, 115152259 [PARV], 115197472 [PARV], 115203058 [PARV]) + 115161062 [LIMS1_2] + 115163685 [ILK]/115206565 [ILK]; ptk2aa group (ptk2aa, 115174064 [PTK2], 115176657 [PTK2], 115185451 [PTK2]); src group (src, 115150079 [SRC], 115165589 [SRC], 115208382 [SRC])
  pxnb/115150383 [PXN]/115164653 [PXN] -> 115171827 [ACTB_G1] group (115171827 [ACTB_G1], 115188892 [ACTB_G1], 115188893 [ACTB_G1], 115207367 [ACTB_G1])
  vclb/115153616 [VCL]/115200894 [VCL] -> 115171827 [ACTB_G1] group
  115167002 [TLN]/115203319 [TLN] -> 115171827 [ACTB_G1] group
  flna/flnba/115166441 [FLNA] -> 115171827 [ACTB_G1] group
  the complex of parvab group + 115161062 [LIMS1_2] + 115163685 [ILK]/115206565 [ILK] -> 115171827 [ACTB_G1] group; 115172947 [ARHGEF6]/115205288 [ARHGEF6]
  115172947 [ARHGEF6]/115205288 [ARHGEF6] -> rac3b group (rac3b, 115152908 [RAC1], 115171654 [RAC1], 115201416 [RAC1], 115205281 [RAC1], 115147435 [RAC2], 115171460 [RAC2], 115202895 [RAC2], 115152909 [RAC3], 115171935 [RAC3], 115208641 [RAC3]); cdc42 group (cdc42, 115165776 [CDC42], 115168105 [CDC42], 115173517 [CDC42], 115175951 [CDC42], 115177487 [CDC42], 115185212 [CDC42], 115188175 [CDC42])
  cdc42 group -> 115171827 [ACTB_G1] group (indirect effect)
  rac3b group -> 115171827 [ACTB_G1] group (indirect effect)
  actn1/115163178 [ACTN1_4]/115206123 [ACTN1_4] -> 115171827 [ACTB_G1] group
  src group -> pik3r1 group (pik3r1, pik3ca, pik3cd, 115151679 [PIK3R1_2_3], 115156743 [PIK3R1_2_3], 115157257 [PIK3R1_2_3], 115158103 [PIK3R1_2_3], 115158753 [PIK3R1_2_3], 115167650 [PIK3R1_2_3], 115169527 [PIK3R1_2_3], 115169950 [PIK3R1_2_3], 115192204 [PIK3R1_2_3], 115203963 [PIK3R1_2_3], 115156658 [PIK3CA_B_D], 115163651 [PIK3CA_B_D], 115170061 [PIK3CA_B_D], 115206538 [PIK3CA_B_D])
  pik3r1 group -> akt2 group (akt2, akt3a, 115154910 [AKT], 115162386 [AKT], 115172667 [AKT], 115174699 [AKT], 115178760 [AKT], 115191758 [AKT], 115204542 [AKT], 115206563 [AKT], 115208587 [AKT]) (indirect effect)
  akt2 group -> mtor (phosphorylation)
  ptk2aa group -> pik3r1 group
  115163685 [ILK]/115206565 [ILK] -| 115155817 [GSK3B] group (115155817 [GSK3B], 115161154 [GSK3B], 115179842 [GSK3B], 115195960 [GSK3B]) (phosphorylation)
  115163685 [ILK]/115206565 [ILK] -> akt2 group (phosphorylation)
  115155817 [GSK3B] group -| 115177148 [CTNNB1]/115185143 [CTNNB1] (phosphorylation)
  115177148 [CTNNB1]/115185143 [CTNNB1] -> ccnd1 group (ccnd1, ccnd3, 115152358 [CCND1], 115197603 [CCND1], 115202965 [CCND1], 115152238 [CCND2], 115170698 [CCND2], 115180633 [CCND2], 115197442 [CCND2], 115198916 [CCND2], 115204775 [CCND2]) (indirect effect)
  egf group (egf, hgfb, vegfba, vegfab, 115154890 [VEGFC_D], 115186266 [VEGFC_D], 115188765 [VEGFC_D], 115191832 [VEGFC_D], 115202198 [VEGFC_D], 115204521 [VEGFC_D], 115180143 [HGF], 115196709 [HGF], 115199105 [HGF], 115180501 [IGF1], 115198940 [IGF1], 115147415 [PDGFA], 115171767 [PDGFA], 115178656 [PDGFA], 115207403 [PDGFA], 115147481 [PDGFB], 115177744 [PDGFB], 115162304 [PGF], 115172588 [PGF], 115174504 [PGF], 115163701 [PDGFC_D], 115170724 [PDGFC_D], 115205109 [PDGFC_D], 115206602 [PDGFC_D], 115174690 [VEGFA], 115175507 [VEGFA], 115177426 [VEGFA]) -> erbb2 group (erbb2, flt4, igf1ra, kdr, met, pdgfra, pdgfrb, 115150387 [EGFR], 115157224 [EGFR], 115169555 [EGFR], 115195550 [EGFR], 115172609 [FLT1], 115195269 [FLT1], 115205263 [FLT1], 115151978 [IGF1R], 115182685 [IGF1R], 115203659 [IGF1R], 115152322 [MET], 115158529 [PDGFRA], 115154887 [PDGFRB], 115205391 [PDGFRB])
  erbb2 group --- nck2a group (nck2a, 115155881 [NCK2], 115179149 [NCK2], 115195131 [NCK2])
  nck2a group --- 115161062 [LIMS1_2]

[Genes]
  115156658: phosphatidylinositol-4,5-bisphosphate 3-kinase catalytic subunit alpha/beta/delta [K00922; EC 2.7.1.153]
  pik3ca (115158422): phosphatidylinositol 4,5-bisphosphate 3-kinase catalytic subunit alpha isoform isoform X1 [K00922; EC 2.7.1.153]
  115163651: phosphatidylinositol-4,5-bisphosphate 3-kinase catalytic subunit alpha/beta/delta [K00922; EC 2.7.1.153]
  pik3cd (115165908): phosphatidylinositol 4,5-bisphosphate 3-kinase catalytic subunit delta isoform isoform X1 [K00922; EC 2.7.1.153]
  115170061: phosphatidylinositol-4,5-bisphosphate 3-kinase catalytic subunit alpha/beta/delta [K00922; EC 2.7.1.153]
  115206538: phosphatidylinositol-4,5-bisphosphate 3-kinase catalytic subunit alpha/beta/delta [K00922; EC 2.7.1.153]
  115177148: catenin beta 1 [K02105]
  115185143: catenin beta 1 [K02105]
  115151679: phosphoinositide-3-kinase regulatory subunit alpha/beta/delta [K02649]
  115156743: phosphoinositide-3-kinase regulatory subunit alpha/beta/delta [K02649]
  115157257: phosphoinositide-3-kinase regulatory subunit alpha/beta/delta [K02649]
  115158103: phosphoinositide-3-kinase regulatory subunit alpha/beta/delta [K02649]
  115158753: phosphoinositide-3-kinase regulatory subunit alpha/beta/delta [K02649]
  pik3r1 (115159695): phosphoinositide-3-kinase regulatory subunit alpha/beta/delta [K02649]
  115167650: phosphoinositide-3-kinase regulatory subunit alpha/beta/delta [K02649]
  115169527: phosphoinositide-3-kinase regulatory subunit alpha/beta/delta [K02649]
  115169950: phosphoinositide-3-kinase regulatory subunit alpha/beta/delta [K02649]
  115192204: phosphoinositide-3-kinase regulatory subunit alpha/beta/delta [K02649]
  115203963: phosphoinositide-3-kinase regulatory subunit alpha/beta/delta [K02649]
  115155817: glycogen synthase kinase-3 beta-like isoform X1 [K03083; EC 2.7.11.26]
  115161154: glycogen synthase kinase-3 beta isoform X1 [K03083; EC 2.7.11.26]
  115179842: glycogen synthase kinase-3 beta-like isoform X1 [K03083; EC 2.7.11.26]
  115195960: glycogen synthase kinase-3 beta-like isoform X1 [K03083; EC 2.7.11.26]
  vwf (115197755): von Willebrand factor [K03900]
  fgb (115194895): fibrinogen beta chain [K03904]
  115191892: fibrinogen gamma chain-like [K03905]
  115202139: fibrinogen gamma chain-like isoform X1 [K03905]
  115176828: complement C3-like [K03990]
  115176838: complement C3 [K03990]
  115176856: complement C3-like [K03990]
  115177199: complement C3-like [K03990]
  115178882: complement C3-like [K03990]
  115208541: complement C3-like [K03990]
  egf (115205115): pro-epidermal growth factor [K04357]
  115147415: platelet-derived growth factor subunit A-like [K04359]
  115171767: platelet-derived growth factor subunit A-like [K04359]
  115178656: platelet-derived growth factor subunit A-like [K04359]
  115207403: platelet-derived growth factor subunit A-like [K04359]
  115150387: melanoma receptor tyrosine-protein kinase-like isoform X1 [K04361; EC 2.7.10.1]
  115157224: epidermal growth factor receptor-like isoform X1 [K04361; EC 2.7.10.1]
  115169555: epidermal growth factor receptor-like [K04361; EC 2.7.10.1]
  115195550: melanoma receptor tyrosine-protein kinase-like [K04361; EC 2.7.10.1]
  115158529: platelet-derived growth factor receptor alpha-like [K04363; EC 2.7.10.1]
  pdgfra (115192386): platelet-derived growth factor receptor alpha-like [K04363; EC 2.7.10.1]
  115152908: Ras-related C3 botulinum toxin substrate 1 [K04392]
  115171654: Ras-related C3 botulinum toxin substrate 1 [K04392]
  115201416: Ras-related C3 botulinum toxin substrate 1 [K04392]
  115205281: Ras-related C3 botulinum toxin substrate 1 [K04392]
  cdc42 (115150657): cell division control protein 42 homolog isoform X1 [K04393]
  115165776: cell division control protein 42 homolog isoform X1 [K04393]
  115168105: cell division control protein 42 homolog isoform X1 [K04393]
  115173517: cell division control protein 42 homolog isoform X1 [K04393]
  115175951: cell division control protein 42 homolog [K04393]
  115177487: cell division control protein 42 homolog [K04393]
  115185212: cell division control protein 42 homolog [K04393]
  115188175: cell division control protein 42 homolog [K04393]
  115166441: LOW QUALITY PROTEIN: filamin-A-like [K04437]
  flna (115168746): filamin-A-like [K04437]
  115154910: RAC-beta serine/threonine-protein kinase-like [K04456; EC 2.7.11.1]
  115162386: RAC-alpha serine/threonine-protein kinase-like isoform X1 [K04456; EC 2.7.11.1]
  akt2 (115163684): RAC-beta serine/threonine-protein kinase-like [K04456; EC 2.7.11.1]
  115172667: RAC-alpha serine/threonine-protein kinase-like [K04456; EC 2.7.11.1]
  115174699: RAC-alpha serine/threonine-protein kinase isoform X1 [K04456; EC 2.7.11.1]
  115178760: RAC-gamma serine/threonine-protein kinase-like [K04456; EC 2.7.11.1]
  115191758: RAC-alpha serine/threonine-protein kinase isoform X1 [K04456; EC 2.7.11.1]
  akt3a (115201509): RAC-gamma serine/threonine-protein kinase isoform X1 [K04456; EC 2.7.11.1]
  115204542: RAC-beta serine/threonine-protein kinase-like isoform X1 [K04456; EC 2.7.11.1]
  115206563: RAC-beta serine/threonine-protein kinase [K04456; EC 2.7.11.1]
  115208587: RAC-gamma serine/threonine-protein kinase-like [K04456; EC 2.7.11.1]
  115152358: G1/S-specific cyclin-D1 [K04503]
  ccnd1 (115167492): G1/S-specific cyclin-D1 [K04503]
  115197603: G1/S-specific cyclin-D1 [K04503]
  115202965: G1/S-specific cyclin-D1 [K04503]
  115149345: thrombospondin-4-B-like [K04659]
  115151682: thrombospondin-4-like [K04659]
  115152800: thrombospondin-2-like isoform X1 [K04659]
  115158108: thrombospondin-4-like [K04659]
  115159200: thrombospondin-4-B-like [K04659]
  thbs4a (115164389): thrombospondin-4-B-like [K04659]
  thbs3b (115173685): thrombospondin-3b-like [K04659]
  115175787: thrombospondin-3b-like isoform X1 [K04659]
  thbs3 (115176756): thrombospondin-3 isoform X1 [K04659]
  115180213: thrombospondin-3a-like [K04659]
  115189565: thrombospondin-2-like [K04659]
  115189575: thrombospondin-2-like [K04659]
  thbs2a (115201558): thrombospondin-2 isoform X1 [K04659]
  erbb2 (115162108): receptor tyrosine-protein kinase erbB-2 [K05083; EC 2.7.10.1]
  115151978: insulin-like growth factor 1 receptor [K05087; EC 2.7.10.1]
  115182685: insulin-like growth factor 1 receptor [K05087; EC 2.7.10.1]
  igf1ra (115196778): insulin-like growth factor 1 receptor [K05087; EC 2.7.10.1]
  115203659: insulin-like growth factor 1 receptor isoform X1 [K05087; EC 2.7.10.1]
  115154887: platelet-derived growth factor receptor beta-like [K05089; EC 2.7.10.1]
  pdgfrb (115174164): platelet-derived growth factor receptor beta-like isoform X1 [K05089; EC 2.7.10.1]
  115205391: platelet-derived growth factor receptor beta-like isoform X1 [K05089; EC 2.7.10.1]
  115172609: vascular endothelial growth factor receptor kdr-like [K05096; EC 2.7.10.1]
  115195269: uncharacterized protein LOC115195269 [K05096; EC 2.7.10.1]
  115205263: vascular endothelial growth factor receptor kdr-like [K05096; EC 2.7.10.1]
  flt4 (115190173): vascular endothelial growth factor receptor 3 [K05097; EC 2.7.10.1]
  kdr (115192384): vascular endothelial growth factor receptor 2 isoform X1 [K05098; EC 2.7.10.1]
  115152322: hepatocyte growth factor receptor-like [K05099; EC 2.7.10.1]
  met (115197549): hepatocyte growth factor receptor-like isoform X1 [K05099; EC 2.7.10.1]
  vegfba (115168826): vascular endothelial growth factor A-like [K05448]
  115174690: vascular endothelial growth factor A-A-like isoform X1 [K05448]
  115175507: vascular endothelial growth factor A-A-like isoform X1 [K05448]
  115177426: vascular endothelial growth factor A-A isoform X1 [K05448]
  vegfab (115191647): vascular endothelial growth factor A-A-like isoform X1 [K05448]
  115154890: vascular endothelial growth factor C/D [K05449]
  115186266: vascular endothelial growth factor C/D [K05449]
  115188765: vascular endothelial growth factor C/D [K05449]
  115191832: vascular endothelial growth factor C/D [K05449]
  115202198: vascular endothelial growth factor C/D [K05449]
  115204521: vascular endothelial growth factor C/D [K05449]
  115163701: platelet derived growth factor C/D [K05450]
  115170724: platelet derived growth factor C/D [K05450]
  115205109: platelet derived growth factor C/D [K05450]
  115206602: platelet derived growth factor C/D [K05450]
  115180501: insulin-like growth factor 1 [K05459]
  115198940: insulin-like growth factor 1 [K05459]
  hgfb (115152048): hepatocyte growth factor-like [K05460]
  115180143: hepatocyte growth factor-like [K05460]
  115196709: hepatocyte growth factor-like isoform X1 [K05460]
  115199105: hepatocyte growth factor-like [K05460]
  115156982: laminin, gamma 1 [K05635]
  lamc1 (115169791): laminin, gamma 1 [K05635]
  115198695: laminin subunit beta-1-like [K05636]
  115150111: laminin, alpha 1/2 [K05637]
  lama2 (115193788): laminin, alpha 1/2 [K05637]
  lama1 (115195566): laminin, alpha 1/2 [K05637]
  115167390: B-cadherin isoform X1 [K05689]
  115202968: B-cadherin [K05689]
  115171827: actin, non-muscle 6.2 [K05692]
  115188892: actin, cytoplasmic 1 [K05692]
  115188893: actin, cytoplasmic 1 [K05692]
  115207367: actin, non-muscle 6.2 [K05692]
  115163178: alpha-actinin-4-like isoform X1 [K05699]
  actn1 (115172169): alpha-actinin-1 [K05699]
  115206123: alpha-actinin-4 isoform X1 [K05699]
  vclb (115153530): vinculin isoform X1 [K05700]
  115153616: vinculin-like isoform X1 [K05700]
  115200894: vinculin-like [K05700]
  115150079: proto-oncogene tyrosine-protein kinase Src-like isoform X1 [K05704; EC 2.7.10.2]
  115165589: proto-oncogene tyrosine-protein kinase Src-like isoform X1 [K05704; EC 2.7.10.2]
  src (115167934): proto-oncogene tyrosine-protein kinase Src isoform X1 [K05704; EC 2.7.10.2]
  115208382: proto-oncogene tyrosine-protein kinase Src-like isoform X1 [K05704; EC 2.7.10.2]
  fn1a (115155431): fibronectin-like [K05717]
  115179279: fibronectin-like isoform X1 [K05717]
  115196398: fibronectin-like isoform X1 [K05717]
  115177964: integrin alpha-L [K05718]
  115177966: LOW QUALITY PROTEIN: integrin alpha-X-like [K05718]
  115208661: integrin alpha-L [K05718]
  115208663: integrin alpha-L-like [K05718]
  115153759: integrin beta-1-like isoform X1 [K05719]
  115156867: integrin beta-1 isoform X1 [K05719]
  115169831: integrin beta-1 [K05719]
  115195888: integrin beta-1 isoform X1 [K05719]
  115174064: focal adhesion kinase 1-like isoform X1 [K05725; EC 2.7.10.2]
  ptk2aa (115175580): focal adhesion kinase 1-like isoform X1 [K05725; EC 2.7.10.2]
  115176657: focal adhesion kinase 1-like isoform X1 [K05725; EC 2.7.10.2]
  115185451: focal adhesion kinase 1-like isoform X1 [K05725; EC 2.7.10.2]
  115172947: Rho guanine nucleotide exchange factor 6 [K05729]
  115205288: Rho guanine nucleotide exchange factor 6 [K05729]
  115150383: paxillin [K05760]
  115164653: paxillin [K05760]
  pxnb (115199982): paxillin [K05760]
  115152868: collagen alpha-1(I) chain-like [K06236]
  115170991: collagen alpha-1(I) chain-like [K06236]
  115174015: collagen alpha-2(I) chain-like [K06236]
  115175524: collagen alpha-2(I) chain isoform X1 [K06236]
  col1a1a (115196785): collagen alpha-1(I) chain-like [K06236]
  col1a1b (115201445): collagen alpha-1(I) chain-like [K06236]
  col4a2 (115156301): collagen alpha-2(IV) chain-like [K06237]
  115156302: collagen alpha-1(IV) chain-like isoform X1 [K06237]
  115156614: collagen alpha-3(IV) chain-like [K06237]
  115161193: collagen alpha-1(IV) chain-like isoform X1 [K06237]
  115161194: collagen alpha-2(IV) chain-like isoform X1 [K06237]
  col4a4 (115162843): collagen alpha-4(IV) chain-like isoform X1 [K06237]
  115170124: collagen alpha-4(IV) chain-like [K06237]
  115170125: collagen alpha-5(IV) chain-like [K06237]
  115194641: collagen alpha-6(IV) chain-like [K06237]
  115194993: collagen alpha-5(IV) chain-like [K06237]
  115198582: collagen alpha-6(IV) chain-like isoform X1 [K06237]
  col4a5 (115198584): collagen alpha-5(IV) chain-like isoform X1 [K06237]
  115205824: collagen alpha-5(IV) chain-like [K06237]
  115156209: uncharacterized protein LOC115156209 isoform X1 [K06238]
  115156257: collagen alpha-2(VI) chain-like [K06238]
  115157674: collagen alpha-2(VI) chain-like isoform X1 [K06238]
  115160623: collagen alpha-3(VI) chain-like isoform X1 [K06238]
  col6a1 (115170266): collagen alpha-1(VI) chain [K06238]
  115170267: collagen alpha-2(VI) chain-like [K06238]
  col6a4a (115177549): collagen alpha-6(VI) chain-like isoform X1 [K06238]
  115181375: collagen alpha-2(VI) chain-like [K06238]
  115181376: collagen alpha-2(VI) chain-like [K06238]
  115184522: collagen alpha-1(VI) chain-like isoform X1 [K06238]
  115184547: collagen alpha-6(VI) chain-like isoform X1 [K06238]
  115157749: laminin, alpha 3/5 [K06240]
  lama5 (115166456): laminin, alpha 3/5 [K06240]
  115169663: laminin, alpha 3/5 [K06240]
  lama3 (115192534): laminin, alpha 3/5 [K06240]
  115174901: laminin, alpha 4 [K06241]
  lama4 (115194167): laminin, alpha 4 [K06241]
  lamb2 (115165976): laminin, beta 2 [K06243]
  lamb2l (115165977): laminin, beta 2 [K06243]
  115168600: laminin, beta 2 [K06243]
  lamb3 (115150275): laminin, beta 3 [K06244]
  115208157: laminin, beta 3 [K06244]
  lamb4 (115152290): laminin, beta 4 [K06245]
  115156980: laminin, gamma 2 [K06246]
  lamc2 (115169793): laminin, gamma 2 [K06246]
  chad (115158854): chondroadherin [K06248]
  115201025: chondroadherin [K06248]
  115152436: reelin [K06249; EC 3.4.21.-]
  vtnb (115154982): vitronectin-like [K06251]
  vtna (115163335): vitronectin-like [K06251]
  115156994: tenascin-R-like isoform X1 [K06252]
  115156996: tenascin-N-like isoform X1 [K06252]
  tnca (115159697): tenascin-like isoform X1 [K06252]
  tncb (115164247): tenascin-like isoform X1 [K06252]
  tnn (115169774): tenascin-N isoform X1 [K06252]
  tnr (115169776): tenascin-R isoform X1 [K06252]
  115173560: tenascin-like isoform X1 [K06252]
  115175895: tenascin-X-like isoform X1 [K06252]
  115177505: tenascin-like isoform X1 [K06252]
  115200396: tenascin-like isoform X1 [K06252]
  115203962: tenascin-like isoform X1 [K06252]
  115167002: talin-2 isoform X1 [K06271]
  115203319: talin-2-like isoform X1 [K06271]
  115163685: integrin-linked protein kinase [K06272; EC 2.7.11.1]
  115206565: integrin-linked protein kinase-like [K06272; EC 2.7.11.1]
  115152259: alpha-parvin-like [K06275]
  parvab (115167289): alpha-parvin [K06275]
  parvg (115196958): gamma-parvin [K06275]
  parvb (115196960): beta-parvin isoform X1 [K06275]
  115197472: alpha-parvin-like [K06275]
  115203058: alpha-parvin-like [K06275]
  115162554: integrin alpha-M-like [K06461]
  115156164: integrin beta-2 isoform X1 [K06464]
  115160650: integrin beta-2 [K06464]
  itga2b (115170938): integrin alpha-IIb [K06476]
  115196399: integrin alpha-IIb-like [K06476]
  115149385: integrin alpha-1-like isoform X1 [K06480]
  115159164: integrin alpha-1 [K06480]
  115149386: integrin alpha-2 [K06481]
  115159162: integrin alpha-2 [K06481]
  115165113: integrin alpha-2-like [K06481]
  itga3b (115159177): integrin alpha-3 [K06482]
  115170977: integrin alpha-3 [K06482]
  itga4 (115155660): integrin alpha-4 [K06483]
  115161003: integrin alpha-4 [K06483]
  115179184: integrin alpha-4 isoform X1 [K06483]
  115150153: integrin alpha-5 isoform X1 [K06484]
  115165649: integrin alpha-5-like [K06484]
  itga5 (115167991): integrin alpha-5 [K06484]
  115208318: integrin alpha-5 [K06484]
  115156016: integrin alpha-6-like isoform X1 [K06485]
  115157371: integrin alpha-6 [K06485]
  itga6a (115160759): integrin alpha-6 isoform X1 [K06485]
  115169477: integrin alpha-6 isoform X1 [K06485]
  itgav (115155445): integrin alpha-V [K06487]
  115160573: integrin alpha-V [K06487]
  115161137: integrin beta-3 isoform X1 [K06493]
  115171083: integrin beta-3 [K06493]
  115197615: integrin beta-3-like isoform X1 [K06493]
  itgae.2 (115206314): integrin alpha-E [K06524]
  115156260: integrin beta-4 isoform X1 [K06525]
  115201253: integrin beta-4 isoform X1 [K06525]
  vcam1b (115151625): vascular cell adhesion protein 1b [K06527]
  115158063: vascular cell adhesion protein 1 [K06527]
  vcam1a (115170121): vascular cell adhesion protein 1 isoform X1 [K06527]
  115150057: integrin alpha 7 [K06583]
  itga7 (115207310): integrin alpha 7 [K06583]
  115176728: integrin alpha 8 [K06584]
  115180239: integrin alpha 8 [K06584]
  115152816: integrin alpha 9 [K06585]
  itga9 (115201542): integrin alpha 9 [K06585]
  115176354: integrin alpha 10 [K06586]
  115176394: integrin alpha 10 [K06586]
  itga11a (115166804): integrin alpha 11 [K06587]
  itga11b (115197134): integrin alpha 11 [K06587]
  115155594: integrin beta 5 [K06588]
  itgb5 (115160928): integrin beta 5 [K06588]
  115179771: integrin beta 6 [K06589]
  115196039: integrin beta 6 [K06589]
  115150589: integrin beta 7 [K06590]
  115165442: integrin beta 7 [K06590]
  itgb7 (115207816): integrin beta 7 [K06590]
  itgb8 (115173890): integrin beta-8 [K06591]
  npnta (115191715): nephronectin [K06824]
  115202306: nephronectin [K06824]
  mtor (115166084): serine/threonine-protein kinase mTOR isoform X1 [K07203; EC 2.7.11.1]
  115147435: Ras-related C3 botulinum toxin substrate 2 [K07860]
  115171460: Ras-related C3 botulinum toxin substrate 2 [K07860]
  115202895: Ras-related C3 botulinum toxin substrate 2 [K07860]
  115152909: Ras-related C3 botulinum toxin substrate 3 [K07861]
  115171935: Ras-related C3 botulinum toxin substrate 3 [K07861]
  rac3b (115201417): ras-related C3 botulinum toxin substrate 3 isoform X1 [K07861]
  115208641: Ras-related C3 botulinum toxin substrate 3 [K07861]
  col9a1b (115152790): collagen alpha-1(IX) chain-like isoform X1 [K08131]
  115152238: G1/S-specific cyclin-D2 [K10151]
  115170698: G1/S-specific cyclin-D2 [K10151]
  115180633: G1/S-specific cyclin-D2 [K10151]
  115197442: G1/S-specific cyclin-D2 [K10151]
  115198916: G1/S-specific cyclin-D2 [K10151]
  115204775: G1/S-specific cyclin-D2 [K10151]
  ccnd3 (115150620): G1/S-specific cyclin-D3 [K10152]
  115154758: transforming growth factor beta-1 proprotein-like [K13375]
  115204365: transforming growth factor beta-1 proprotein isoform X1 [K13375]
  tgfb1a (115206692): transforming growth factor beta-1 proprotein-like [K13375]
  115156330: thrombospondin-1-like [K16857]
  115162365: thrombospondin-1-like [K16857]
  115172646: thrombospondin-1-like [K16857]
  115175127: thrombospondin-1-like [K16857]
  115162304: placenta growth factor [K16859]
  115172588: placenta growth factor [K16859]
  115174504: placenta growth factor [K16859]
  115173564: fermitin family homolog 1-like isoform X1 [K17082]
  fermt1 (115174480): fermitin family homolog 1 [K17082]
  115162163: fermitin family homolog 2-like isoform X1 [K17083]
  115164100: fermitin family homolog 3-like [K17084]
  115204309: fermitin family homolog 3-like [K17084]
  115205590: fermitin family homolog 3-like [K17084]
  115147481: ell-associated factor Eaf-like isoform X1 [K17386]
  115177744: putative uncharacterized protein DDB_G0291608 isoform X1 [K17386]
  115150060: collagen alpha-1(II) chain isoform X1 [K19719]
  115166193: collagen alpha-1(II) chain-like isoform X1 [K19719]
  115168349: collagen alpha-1(II) chain-like isoform X1 [K19719]
  col2a1b (115207312): collagen alpha-1(II) chain-like [K19719]
  115155881: cytoplasmic protein NCK2-like [K19862]
  nck2a (115161267): cytoplasmic protein NCK2-like [K19862]
  115179149: cytoplasmic protein NCK2-like [K19862]
  115195131: cytoplasmic protein NCK2-like [K19862]
  115161062: LIM and senescent cell antigen-like-containing domain protein 1 isoform X1 [K23354]
  fras1 (115165106): extracelluar matrix protein FRAS1 [K23379]
  115199674: extracelluar matrix protein FRAS1 [K23379]
  frem1b (115158038): FRAS1-related extracelluar matrix protein 1/2 [K23380]
  115163314: FRAS1-related extracelluar matrix protein 1/2 [K23380]
  frem1a (115194232): FRAS1-related extracelluar matrix protein 1/2 [K23380]
  frem2a (115202666): FRAS1-related extracelluar matrix protein 1/2 [K23380]
  115206253: FRAS1-related extracelluar matrix protein 1/2 [K23380]
  flnba (115149941): LOW QUALITY PROTEIN: filamin-B [K27392]
